A KEGG organism pathway
Organism: Gymnodraco acuticeps (Eukaryotes > Animals > Fishes > other Teleostei)
Projected from a reference pathway through KEGG orthologs, so not all of it need apply to this organism.

## Reaction sequence 1
(1) GTP => Formamidopyrimidine nucleoside triphosphate. GTP + H2O <=> Formamidopyrimidine nucleoside triphosphate (R00428, EC 3.5.4.16). Catalysed by GTP cyclohydrolase IA: 117542294, 117544216, gch2 (117544791).
(2) Formamidopyrimidine nucleoside triphosphate => 2,5-Diaminopyrimidine nucleoside triphosphate. Formamidopyrimidine nucleoside triphosphate + H2O <=> 2,5-Diaminopyrimidine nucleoside triphosphate + Formate (R05046, EC 3.5.4.16). Catalysed by GTP cyclohydrolase IA: 117542294, 117544216, gch2.
(3) 2,5-Diaminopyrimidine nucleoside triphosphate <=> 2,5-Diamino-6-(5'-triphosphoryl-3',4'-trihydroxy-2'-oxopentyl)-amino-4-oxopyrimidine (R05048, EC 3.5.4.16). Catalysed by GTP cyclohydrolase IA: 117542294, 117544216, gch2.
(4) 2,5-Diamino-6-(5'-triphosphoryl-3',4'-trihydroxy-2'-oxopentyl)-amino-4-oxopyrimidine => 7,8-Dihydroneopterin 3'-triphosphate. 7,8-Dihydroneopterin 3'-triphosphate + H2O <=> 2,5-Diamino-6-(5'-triphosphoryl-3',4'-trihydroxy-2'-oxopentyl)-amino-4-oxopyrimidine (R04639, EC 3.5.4.16). Catalysed by GTP cyclohydrolase IA: 117542294, 117544216, gch2.
(5) 7,8-Dihydroneopterin 3'-triphosphate => 6-Pyruvoyltetrahydropterin. 7,8-Dihydroneopterin 3'-triphosphate <=> 6-Pyruvoyltetrahydropterin + Triphosphate (R04286, EC 4.2.3.12). Catalysed by 6-pyruvoyltetrahydropterin/6-carboxytetrahydropterin synthase: pts (117553533).
(6) 6-Pyruvoyltetrahydropterin => Tetrahydrobiopterin. Tetrahydrobiopterin + 2 NADP+ <=> 6-Pyruvoyltetrahydropterin + 2 NADPH + 2 H+ (R08208, EC 1.1.1.153). Catalysed by sepiapterin reductase: 117558237, sprb (117558665).

## Reaction sequence 2
(1) GTP => (8S)-3',8-Cyclo-7,8-dihydroguanosine 5'-triphosphate. GTP + S-Adenosyl-L-methionine + Reduced acceptor <=> (8S)-3',8-Cyclo-7,8-dihydroguanosine 5'-triphosphate + 5'-Deoxyadenosine + L-Methionine + Acceptor (R09394, EC 4.1.99.22). Catalysed by GTP 3',8-cyclase / cyclic pyranopterin monophosphate synthase: mocs1 (117550128).
(2) (8S)-3',8-Cyclo-7,8-dihydroguanosine 5'-triphosphate => Precursor Z. (8S)-3',8-Cyclo-7,8-dihydroguanosine 5'-triphosphate + H2O <=> Precursor Z + Diphosphate (R11372, EC 4.6.1.17). Catalysed by GTP 3',8-cyclase / cyclic pyranopterin monophosphate synthase: mocs1.
(3) Precursor Z => Molybdopterin. Precursor Z + 2 Thiocarboxy-[sulfur-carrier protein] <=> Molybdopterin + 2 Sulfur-carrier protein (R09395, EC 2.8.1.12). Catalysed by molybdopterin synthase catalytic subunit: 117535336.
(4) Molybdopterin => Adenylated molybdopterin. ATP + Molybdopterin <=> Diphosphate + Adenylated molybdopterin (R09726, EC 2.7.7.75). Catalysed by gephyrin: gphna (117558507), gphnb (117562346).
(5) Adenylated molybdopterin => Molybdoenzyme molybdenum cofactor. Adenylated molybdopterin + Molybdate <=> Molybdoenzyme molybdenum cofactor + AMP + H2O (R09735, EC 2.10.1.1). Catalysed by gephyrin: gphna, gphnb.

## Reaction sequence 3 (genes listed for only part of it)
(1) GTP => Formamidopyrimidine nucleoside triphosphate. Reaction R00428 (117542294, 117544216, gch2), as in step 1 of reaction sequence 1.
(2) Formamidopyrimidine nucleoside triphosphate => 2,5-Diaminopyrimidine nucleoside triphosphate. Reaction R05046 (117542294, 117544216, gch2), as in step 2 of reaction sequence 1.
(3) 2,5-Diaminopyrimidine nucleoside triphosphate => 2,5-Diamino-6-(5'-triphosphoryl-3',4'-trihydroxy-2'-oxopentyl)-amino-4-oxopyrimidine. Reaction R05048 (117542294, 117544216, gch2), as in step 3 of reaction sequence 1.
(4) 2,5-Diamino-6-(5'-triphosphoryl-3',4'-trihydroxy-2'-oxopentyl)-amino-4-oxopyrimidine => 7,8-Dihydroneopterin 3'-triphosphate. Reaction R04639 (117542294, 117544216, gch2), as in step 4 of reaction sequence 1.
(5) 7,8-Dihydroneopterin 3'-triphosphate => Dihydroneopterin phosphate. Reaction R04638. No gene is listed for this step.
(6) Dihydroneopterin phosphate => 7,8-Dihydroneopterin. Reaction R04621. No gene is listed for this step.
- Alternative to steps 5-6: 7,8-Dihydroneopterin 3'-triphosphate => 7,8-Dihydroneopterin. 7,8-Dihydroneopterin 3'-triphosphate + 3 H2O <=> 7,8-Dihydroneopterin + 3 Orthophosphate (R04620, EC 3.1.3.1). Catalysed by alkaline phosphatase: alpl (117536226), alpi.1 (117544272), 117544277, alp3 (117560645).
(7) 7,8-Dihydroneopterin => 6-(Hydroxymethyl)-7,8-dihydropterin. Reaction R03504. No gene is listed for this step.
(8) 6-(Hydroxymethyl)-7,8-dihydropterin => 6-Hydroxymethyl-7,8-dihydropterin diphosphate. Reaction R03503. No gene is listed for this step.
(9) From the product of step 7: 6-(Hydroxymethyl)-7,8-dihydropterin => Dihydropteroate. Reaction R03066. No gene is listed for this step.
(10) From the product of step 8: 6-Hydroxymethyl-7,8-dihydropterin diphosphate => Dihydropteroate. Reaction R03067. No gene is listed for this step.
(11) Dihydropteroate => Dihydrofolate. ATP + Dihydropteroate + L-Glutamate <=> ADP + Orthophosphate + Dihydrofolate (R02237, EC 6.3.2.17). Catalysed by folylpolyglutamate synthase: fpgs (117560176).
(12) Dihydrofolate <=> Tetrahydrofolate. Tetrahydrofolate + NAD+ <=> Dihydrofolate + NADH + H+ (R00936, EC 1.5.1.3). Catalysed by dihydrofolate reductase: dhfr (117541192), zgc:153031 (117550822). Alternatively: Tetrahydrofolate + NADP+ <=> Dihydrofolate + NADPH + H+ (R00939, EC 1.5.1.3). Catalysed by dihydrofolate reductase: dhfr, zgc:153031.

## Further reactions
- 7,8-Dihydroneopterin 3'-triphosphate => 6-Carboxy-5,6,7,8-tetrahydropterin. 7,8-Dihydroneopterin 3'-triphosphate + H2O <=> 6-Carboxy-5,6,7,8-tetrahydropterin + Acetaldehyde + Triphosphate (R09959, EC 4.1.2.50). Catalysed by 6-pyruvoyltetrahydropterin/6-carboxytetrahydropterin synthase: pts.
- Dihydrofolate <=> Folate. Dihydrofolate + NAD+ <=> Folate + NADH + H+ (R02235, EC 1.5.1.3). Catalysed by dihydrofolate reductase: dhfr, zgc:153031.
- Folate => Tetrahydrofolate. Tetrahydrofolate + 2 NAD+ <=> Folate + 2 NADH + 2 H+ (R00937, EC 1.5.1.3). Catalysed by dihydrofolate reductase: dhfr, zgc:153031.
- Tetrahydrofolate <=> THF-L-glutamate. ATP + Tetrahydrofolate + L-Glutamate <=> ADP + Orthophosphate + THF-L-glutamate (R00942, EC 6.3.2.17). Catalysed by folylpolyglutamate synthase: fpgs.
- Folate => Tetrahydrofolate. Tetrahydrofolate + 2 NADP+ <=> Folate + 2 NADPH + 2 H+ (R00940, EC 1.5.1.3). Catalysed by dihydrofolate reductase: dhfr, zgc:153031.
- Dihydrofolate <=> Folate. Dihydrofolate + NADP+ <=> Folate + NADPH + H+ (R02236, EC 1.5.1.3). Catalysed by dihydrofolate reductase: dhfr, zgc:153031.
- 6-Pyruvoyltetrahydropterin => 6-Lactoyl-5,6,7,8-tetrahydropterin. 6-Lactoyl-5,6,7,8-tetrahydropterin + NADP+ <=> 6-Pyruvoyltetrahydropterin + NADPH + H+ (R04285, EC 1.1.1.184, 1.1.1.21). Catalysed by aldehyde reductase: akr1b1.2 (117558239); carbonyl reductase 1: 117553824.
- 6-Lactoyl-5,6,7,8-tetrahydropterin => Tetrahydrobiopterin. Tetrahydrobiopterin + NADP+ <=> 6-Lactoyl-5,6,7,8-tetrahydropterin + NADPH + H+ (R01813, EC 1.1.1.153). Catalysed by sepiapterin reductase: 117558237, sprb.
- Tetrahydrobiopterin => 4a-Hydroxytetrahydrobiopterin. L-Phenylalanine + Tetrahydrobiopterin + Oxygen <=> L-Tyrosine + 4a-Hydroxytetrahydrobiopterin (R07211, EC 1.14.16.1). Catalysed by phenylalanine-4-hydroxylase: pah (117552518).
- 4a-Hydroxytetrahydrobiopterin => Dihydrobiopterin. 4a-Hydroxytetrahydrobiopterin <=> Dihydrobiopterin + H2O (R04734, EC 4.2.1.96). Catalysed by 4a-hydroxytetrahydrobiopterin dehydratase: 117540051, pcbd1 (117552343).
- Dihydrobiopterin <=> Tetrahydrobiopterin. Dihydrobiopterin + NADH + H+ <=> Tetrahydrobiopterin + NAD+ (R01793, EC 1.5.1.34). Catalysed by dihydropteridine reductase: 117546817.
- Tetrahydrobiopterin => 4a-Hydroxytetrahydrobiopterin. L-Tyrosine + Tetrahydrobiopterin + Oxygen <=> 3,4-Dihydroxy-L-phenylalanine + 4a-Hydroxytetrahydrobiopterin (R07212, EC 1.14.16.2). Catalysed by tyrosine 3-monooxygenase: th (117545933), th2 (117552492).
- Tetrahydrobiopterin => 4a-Hydroxytetrahydrobiopterin. L-Tryptophan + Tetrahydrobiopterin + Oxygen <=> 5-Hydroxy-L-tryptophan + 4a-Hydroxytetrahydrobiopterin (R07213, EC 1.14.16.4). Catalysed by tryptophan 5-monooxygenase: 117534623, tph1a (117538804), tph2 (117558984).
- Dihydrobiopterin <=> Tetrahydrobiopterin. Dihydrobiopterin + NADPH + H+ <=> Tetrahydrobiopterin + NADP+ (R01794, EC 1.5.1.34). Catalysed by dihydropteridine reductase: 117546817.
- 7,8-Dihydrobiopterin => Tetrahydrobiopterin. Tetrahydrobiopterin + NADP+ <=> 7,8-Dihydrobiopterin + NADPH + H+ (R11765, EC 1.5.1.3). Catalysed by dihydrofolate reductase: dhfr, zgc:153031.
- Sepiapterin => 7,8-Dihydrobiopterin. 7,8-Dihydrobiopterin + NADP+ <=> Sepiapterin + NADPH + H+ (R02975, EC 1.1.1.153, 1.1.1.184). Catalysed by sepiapterin reductase: 117558237, sprb; carbonyl reductase 1: 117553824.
- 6-Pyruvoyltetrahydropterin => 6-(1'-Hydroxy-2'-oxopropyl)-tetrahydropterin. 6-(1'-Hydroxy-2'-oxopropyl)-tetrahydropterin + NADP+ <=> 6-Pyruvoyltetrahydropterin + NADPH + H+ (R11763, EC 1.1.1.153). Catalysed by sepiapterin reductase: 117558237, sprb.
- 6-(1'-Hydroxy-2'-oxopropyl)-tetrahydropterin => Tetrahydrobiopterin. Tetrahydrobiopterin + NADP+ <=> 6-(1'-Hydroxy-2'-oxopropyl)-tetrahydropterin + NADPH + H+ (R11764, EC 1.1.1.21). Catalysed by aldehyde reductase: akr1b1.2.
- Molybdoenzyme molybdenum cofactor => Thio-molybdenum cofactor. Molybdoenzyme molybdenum cofactor + L-Cysteine + Reduced acceptor + H+ <=> Thio-molybdenum cofactor + L-Alanine + H2O + Acceptor (R11583, EC 2.8.1.9). Catalysed by molybdenum cofactor sulfurtransferase: mocos (117552147).
- THF-polyglutamate <=> THF-polyglutamate. ATP + THF-polyglutamate(n) + L-Glutamate <=> ADP + Orthophosphate + THF-polyglutamate(n+1) (R04241, EC 6.3.2.17). Catalysed by folylpolyglutamate synthase: fpgs.

The pathway described above: Folate biosynthesis - Gymnodraco acuticeps
KEGG pathway gacu00790
Class: Metabolism > Metabolism of cofactors and vitamins

## Modules complete in this genome
- Tetrahydrobiopterin biosynthesis, GTP => BH4 (M00842)
- Molybdenum cofactor biosynthesis, GTP => molybdenum cofactor (M00880)
